MapMan bin: Vesicle trafficking > post-Golgi trafficking > vesicle tethering > RAB5-RAB7-dependent pathway
Species: Secale cereale
Database: MapMan bin assignment (PLAZA 5.0)
Identifier: 22.3.4.5
Parent bin: Vesicle trafficking > post-Golgi trafficking > vesicle tethering
Child terms with annotated genes: Vesicle trafficking > post-Golgi trafficking > vesicle tethering > RAB5-RAB7-dependent pathway > small GTPase (RAB5) (6); Vesicle trafficking > post-Golgi trafficking > vesicle tethering > RAB5-RAB7-dependent pathway > RAB5 nucleotide exchange factor (VPS9) (3); Vesicle trafficking > post-Golgi trafficking > vesicle tethering > RAB5-RAB7-dependent pathway > RAB5 canonical effector (EREX) (2); Vesicle trafficking > post-Golgi trafficking > vesicle tethering > RAB5-RAB7-dependent pathway > RAB5 plant-specific effector (PUF2) (1); Vesicle trafficking > post-Golgi trafficking > vesicle tethering > RAB5-RAB7-dependent pathway > MON1-CCZ1 RAB7 nucleotide exchange factor complex (6)

Vesicle trafficking > post-Golgi trafficking > vesicle tethering > RAB5-RAB7-dependent pathway > small GTPase (RAB5) (6):
- GWHGASIY001802
- GWHGASIY020181
- GWHGASIY020187
- GWHGASIY024087
- GWHGASIY037928
- GWHGASIY041024

Vesicle trafficking > post-Golgi trafficking > vesicle tethering > RAB5-RAB7-dependent pathway > RAB5 nucleotide exchange factor (VPS9) (3):
GWHGASIY035643 GWHGASIY037079 GWHGASIY038455

Vesicle trafficking > post-Golgi trafficking > vesicle tethering > RAB5-RAB7-dependent pathway > RAB5 canonical effector (EREX) (2):
- GWHGASIY014809
- GWHGASIY036484

Vesicle trafficking > post-Golgi trafficking > vesicle tethering > RAB5-RAB7-dependent pathway > RAB5 plant-specific effector (PUF2) (1):
GWHGASIY028036

Vesicle trafficking > post-Golgi trafficking > vesicle tethering > RAB5-RAB7-dependent pathway > MON1-CCZ1 RAB7 nucleotide exchange factor complex (6):
- GWHGASIY003159
- GWHGASIY024285
- GWHGASIY024354
- GWHGASIY035526
- GWHGASIY042569
- GWHGASIY043523
